Pathway: Nicotinate and nicotinamide metabolism - Teichococcus cervicalis
KEGG pathway rcv00760
Organism: Teichococcus cervicalis (Prokaryotes > Bacteria > Alphaproteobacteria > Roseomonas)
Projected from a reference pathway through KEGG orthologs, so not all of it need apply to this organism.
Class: Metabolism > Metabolism of cofactors and vitamins

[NAD biosynthesis, aspartate => quinolinate => NAD (module M00115, partly present)]
(1) L-Aspartate => Iminoaspartate. L-Aspartate + NAD+ <=> Iminoaspartate + NADH + H+ (R07410, EC 1.4.1.21). Catalysed by aspartate dehydrogenase: PFY06_19500, PFY06_07640. Alternatively: L-Aspartate + NADP+ <=> Iminoaspartate + NADPH + H+ (R07407, EC 1.4.1.21). Catalysed by aspartate dehydrogenase: PFY06_19500, PFY06_07640.
(2) Iminoaspartate => Quinolinate. Reaction R04292. No gene is listed for this step.
(3) Quinolinate => Nicotinate D-ribonucleotide. Reaction R03348. No gene is listed for this step.
(4) Nicotinate D-ribonucleotide <=> Deamino-NAD+. ATP + Nicotinate D-ribonucleotide <=> Diphosphate + Deamino-NAD+ (R03005, EC 2.7.7.18). Catalysed by nicotinate-nucleotide adenylyltransferase: PFY06_05445.
(5) Deamino-NAD+ => NAD+. ATP + Deamino-NAD+ + L-Glutamine + H2O <=> AMP + Diphosphate + NAD+ + L-Glutamate (R00257, EC 6.3.5.1). Catalysed by NAD+ synthase (glutamine-hydrolysing): PFY06_18270.

[Further reactions]
Succinate semialdehyde => Succinate. Succinate semialdehyde + NAD+ + H2O <=> Succinate + NADH + H+ (R00713, EC 1.2.1.16). Catalysed by succinate-semialdehyde dehydrogenase / glutarate-semialdehyde dehydrogenase: PFY06_08115, PFY06_09380.
Succinate semialdehyde => Succinate. Succinate semialdehyde + NADP+ + H2O <=> Succinate + NADPH + H+ (R00714, EC 1.2.1.16, 1.2.1.79). Catalysed by succinate-semialdehyde dehydrogenase / glutarate-semialdehyde dehydrogenase: PFY06_08115, PFY06_09380.
Nicotinate D-ribonucleotide <=> Nicotinate. Nicotinate D-ribonucleotide + Diphosphate + ADP + Orthophosphate <=> Nicotinate + 5-Phospho-alpha-D-ribose 1-diphosphate + ATP + H2O + H+ (R01724, EC 6.3.4.21). Catalysed by nicotinate phosphoribosyltransferase: PFY06_11300.
Nicotinate D-ribonucleotide => Nicotinate D-ribonucleoside. Nicotinate D-ribonucleotide + H2O <=> Nicotinate D-ribonucleoside + Orthophosphate (R03346, EC 3.1.3.5). Catalysed by 5'-nucleotidase / UDP-sugar diphosphatase: PFY06_00900.
Deamino-NAD+ => Nicotinate D-ribonucleotide. Deamino-NAD+ + H2O <=> AMP + Nicotinate D-ribonucleotide (R03004, EC 3.6.1.22, 3.6.1.9). Catalysed by NAD+ diphosphatase: nudC (PFY06_01430); nucleoside triphosphate diphosphatase: mazG (PFY06_09725).
NAD+ => Nicotinamide D-ribonucleotide. NAD+ + H2O <=> AMP + Nicotinamide D-ribonucleotide (R00103, EC 3.6.1.22, 3.6.1.9). Catalysed by NAD+ diphosphatase: nudC; nucleoside triphosphate diphosphatase: mazG.
Nicotinamide D-ribonucleotide <=> NAD+. ATP + Nicotinamide D-ribonucleotide <=> Diphosphate + NAD+ (R00137, EC 2.7.7.18). Catalysed by nicotinate-nucleotide adenylyltransferase: PFY06_05445.
NAD+ => NADP+. ATP + NAD+ <=> ADP + NADP+ (R00104, EC 2.7.1.23). Catalysed by NAD+ kinase: PFY06_16870.
NAD+ => Nicotinamide. NAD+ + Histone N6-acetyl-L-lysine + H2O <=> Nicotinamide + Histone-L-lysine + O-Acetyl-ADP-ribose + H+ (R10633, EC 2.3.1.286). Catalysed by NAD-dependent protein deacetylase/lipoamidase: PFY06_05855.
NAD+ => Nicotinamide. NAD+ + Protein N6-acetyl-L-lysine + H2O <=> Nicotinamide + Protein lysine + O-Acetyl-ADP-ribose + H+ (R10634, EC 2.3.1.286). Catalysed by NAD-dependent protein deacetylase/lipoamidase: PFY06_05855.
NAD+ <=> NADP+. NADPH + NAD+ + H+ <=> NADP+ + NADH + H+ (R13176, EC 7.1.1.1). Catalysed by proton-translocating NAD(P)+ transhydrogenase subunit alpha: PFY06_15245, PFY06_15250; proton-translocating NAD(P)+ transhydrogenase subunit beta: PFY06_15240.
Nicotinamide D-ribonucleotide => Nicotinate D-ribonucleotide. Nicotinamide D-ribonucleotide + H2O <=> Nicotinate D-ribonucleotide + Ammonia (R02322, EC 3.5.1.42). Catalysed by nicotinamide-nucleotide amidase: PFY06_06915.
Nicotinamide D-ribonucleotide => Nicotinamide-beta-riboside. Nicotinamide D-ribonucleotide + H2O <=> Nicotinamide-beta-riboside + Orthophosphate (R02323, EC 3.1.3.5). Catalysed by 5'-nucleotidase / UDP-sugar diphosphatase: PFY06_00900.
